# Lipid metabolism > glycerolipid biosynthesis > phosphatidylethanolamine > mitochondrial phosphatidylserine decarboxylation pathway > membrane juxtaposition-dependent route

Organism: Zostera marina
Source: MapMan bin assignment (PLAZA 5.0)

Lipid metabolism > glycerolipid biosynthesis > phosphatidylethanolamine > mitochondrial phosphatidylserine decarboxylation pathway > membrane juxtaposition-dependent route > MICOS complex (4):
- Zosma01g41750
- Zosma02g24730
- Zosma04g19830
- Zosma01g37290

Identifier: 5.2.4.3.2
Parent bin: Lipid metabolism > glycerolipid biosynthesis > phosphatidylethanolamine > mitochondrial phosphatidylserine decarboxylation pathway
Child terms with annotated genes: Lipid metabolism > glycerolipid biosynthesis > phosphatidylethanolamine > mitochondrial phosphatidylserine decarboxylation pathway > membrane juxtaposition-dependent route > MICOS complex (4)
